Pentose phosphate pathway in Urbifossiella limnaea ETA A1

Genome GCF_007747215.1 (Planctomycetota); 8 of 8 orthologous groups present.

- Zwf, Glucose-6-phosphate dehydrogenase (COG0364; EC 1.1.1.49): ETAA1_RS05835 (WP_145235162.1, 500 aa)
  D-glucose 6-phosphate + NADP(+) = 6-phospho-D-glucono-1,5-lactone + NADPH + H(+)
- Pgl, 6-phosphogluconolactonase (COG0363; EC 3.1.1.31): ETAA1_RS05485 (WP_145235044.1, 625 aa)
  6-phospho-D-glucono-1,5-lactone + H2O = 6-phospho-D-gluconate + H(+)
- Gnd, 6-phosphogluconate dehydrogenase (COG0362; EC 1.1.1.44): ETAA1_RS10205 (WP_145237193.1, 490 aa)
  6-phospho-D-gluconate + NADP(+) = D-ribulose 5-phosphate + CO2 + NADPH
- Rpe, Ribulose-5-phosphate 3-epimerase (COG0036; EC 5.1.3.1): ETAA1_RS16940 (WP_145240481.1, 226 aa)
  D-ribulose 5-phosphate = D-xylulose 5-phosphate
- RpiA, Ribose 5-phosphate isomerase A (COG0120; EC 5.3.1.6): ETAA1_RS06375 (WP_238389385.1, 224 aa)
  aldehydo-D-ribose 5-phosphate = D-ribulose 5-phosphate
- RpiB, Ribose 5-phosphate isomerase B (COG0698; EC 5.3.1.6): ETAA1_RS30075 (WP_145244299.1, 159 aa)
  aldehydo-D-ribose 5-phosphate = D-ribulose 5-phosphate
- TktA, Transketolase (COG0021; EC 2.2.1.1): ETAA1_RS11420 (WP_145237823.1, 689 aa)
  D-sedoheptulose 7-phosphate + D-glyceraldehyde 3-phosphate = aldehydo-D-ribose 5-phosphate + D-xylulose 5-phosphate
- TalB, Transaldolase (COG0176; EC 2.2.1.2): ETAA1_RS01925 (WP_145233832.1, 352 aa)
  D-sedoheptulose 7-phosphate + D-glyceraldehyde 3-phosphate = D-erythrose 4-phosphate + beta-D-fructose 6-phosphate
